Polypeptide chain elongation in Brevibacterium casei S18

Class: Protein biosynthesis. Proteins placed by automatic annotation (unreviewed entries).

Other members. Genes: efp (C272_06820, K9AZG9)
